TRNA-queuosine biosynthesis in Liquorilactobacillus uvarum DSM 19971

Class: tRNA modification. Proteins placed by automatic annotation (unreviewed entries).

Member: preQ1 synthase (EC 1.7.1.13). Genes: queF (FD20_GL000744, A0A0R1PWW6)
  7-aminomethyl-7-carbaguanine + 2 NADP(+) = 7-cyano-7-carbaguanine + 2 NADPH + 3 H(+) [RHEA:13409]
Member: tRNA-guanosine(34) preQ1 transglycosylase (EC 2.4.2.29). Genes: tgt (FD20_GL000880, A0A0R1Q2D0)
  7-aminomethyl-7-carbaguanine + guanosine(34) in tRNA = 7-aminomethyl-7-carbaguanosine(34) in tRNA + guanine [RHEA:24104]
Member: S-adenosylmethionine:tRNA ribosyltransferase-isomerase (EC 2.4.99.17). Genes: queA (FD20_GL000881, A0A0R1Q8K3)
  7-aminomethyl-7-carbaguanosine(34) in tRNA + S-adenosyl-L-methionine = epoxyqueuosine(34) in tRNA + adenine + L-methionine + 2 H(+) [RHEA:32155]
Member: epoxyqueuosine reductase (EC 1.17.99.6). Genes: queH (FD20_GL001886, A0A0R1Q103)
  epoxyqueuosine(34) in tRNA + AH2 = queuosine(34) in tRNA + A + H2O [RHEA:32159]
